Pathway: Flavone and flavonol biosynthesis - Salvia hispanica (chia)
KEGG pathway shis00944
Organism: Salvia hispanica (chia) (Eukaryotes > Plants > Eudicots > Mint family)
The steps and any description are KEGG's general ones. This genome's genes are matched to them by orthology.
Class: Metabolism > Biosynthesis of other secondary metabolites

Flavones and flavonols (3-hydroxyflavones) are common flavonoids in the plant kingdom. They are synthesized as part of the flavonoid modification pathways in aglycone and glucoside forms.

## Reactions
* Apigenin => Luteolin. Apigenin + [Reduced NADPH---hemoprotein reductase] + Oxygen <=> Luteolin + [Oxidized NADPH---hemoprotein reductase] + H2O (R06537, EC 1.14.14.81, 1.14.14.82). Catalysed by flavonoid 3'-monooxygenase: 125195331; flavonoid 3',5'-hydroxylase: 125214365.
* Kaempferol => Quercetin. Kaempferol + [Reduced NADPH---hemoprotein reductase] + Oxygen <=> Quercetin + [Oxidized NADPH---hemoprotein reductase] + H2O (R06538, EC 1.14.14.81, 1.14.14.82). Catalysed by flavonoid 3'-monooxygenase: 125195331; flavonoid 3',5'-hydroxylase: 125214365.
* Isoquercitrin => Quercetin 3-O-beta-D-glucosyl-(1->2)-beta-D-glucoside. Isoquercitrin + UDP-glucose <=> Quercetin 3-O-beta-D-glucosyl-(1->2)-beta-D-glucoside + UDP (R06812, EC 2.4.1.239). Catalysed by flavonol-3-O-glucoside/galactoside glucosyltransferase: 125200887.
* Quercetin => Myricetin. Quercetin + [Reduced NADPH---hemoprotein reductase] + Oxygen <=> Myricetin + [Oxidized NADPH---hemoprotein reductase] + H2O (R10258, EC 1.14.14.81). Catalysed by flavonoid 3',5'-hydroxylase: 125214365.
* Myricetin => Laricitrin. Myricetin + S-Adenosyl-L-methionine <=> Laricitrin + S-Adenosyl-L-homocysteine (R06815, EC 2.1.1.267). Catalysed by flavonoid O-methyltransferase: 125204768, 125217009, 125198982, 125211759, 125211845, 125200483.
* Laricitrin => Syringetin. Laricitrin + S-Adenosyl-L-methionine <=> Syringetin + S-Adenosyl-L-homocysteine (R06816, EC 2.1.1.267). Catalysed by flavonoid O-methyltransferase: 125204768, 125217009, 125198982, 125211759, 125211845, 125200483.
* Kaempferol 3-O-glucoside => Kaempferol 3-O-beta-D-glucosyl-(1->2)-beta-D-glucoside. Kaempferol 3-O-glucoside + UDP-glucose <=> Kaempferol 3-O-beta-D-glucosyl-(1->2)-beta-D-glucoside + UDP (R06804, EC 2.4.1.239). Catalysed by flavonol-3-O-glucoside/galactoside glucosyltransferase: 125200887.
* Kaempferol-3-O-galactoside => Kaempferol 3-O-beta-D-glucosylgalactoside. Kaempferol-3-O-galactoside + UDP-glucose <=> Kaempferol 3-O-beta-D-glucosylgalactoside + UDP (R08128, EC 2.4.1.-). Catalysed by flavonol-3-O-glucoside/galactoside glucosyltransferase: 125200887.
